# Pinene, camphor and geraniol degradation - Mycobacterium kokjensenii
KEGG pathway mkk00907
Organism: Mycobacterium kokjensenii (Prokaryotes > Bacteria > Actinomycetota > Mycolicibacter)
Derived from the reference map by orthology, which does not show that the pathway is active here.
Only part of this genome's gene assignments is listed here.
Class: Metabolism > Metabolism of terpenoids and polyketides

[Reactions]
  7-Methyl-3-oxo-6-octenoyl-CoA => 5-Methylhex-4-enoyl-CoA. 7-Methyl-3-oxo-6-octenoyl-CoA + CoA <=> 5-Methylhex-4-enoyl-CoA + Acetyl-CoA (R08091, EC 2.3.1.16). Catalysed by acetyl-CoA acyltransferase: MU0083_002377.
  (2E)-5-Methylhexa-2,4-dienoyl-CoA => 3-Hydroxy-5-methylhex-4-enoyl-CoA. (2E)-5-Methylhexa-2,4-dienoyl-CoA + H2O <=> 3-Hydroxy-5-methylhex-4-enoyl-CoA (R08093, EC 4.2.1.17). Catalysed by enoyl-CoA hydratase: MU0083_000952.
  5-Methyl-3-oxo-4-hexenoyl-CoA => 3-Methylcrotonyl-CoA. 5-Methyl-3-oxo-4-hexenoyl-CoA + CoA <=> 3-Methylcrotonyl-CoA + Acetyl-CoA (R08095, EC 2.3.1.16). Catalysed by acetyl-CoA acyltransferase: MU0083_002377.
  cis-2-Methyl-5-isopropylhexa-2,5-dienoyl-CoA => 3-Hydroxy-2,6-dimethyl-5-methylene-heptanoyl-CoA. cis-2-Methyl-5-isopropylhexa-2,5-dienoyl-CoA + H2O <=> 3-Hydroxy-2,6-dimethyl-5-methylene-heptanoyl-CoA (R06411, EC 4.2.1.17). Catalysed by enoyl-CoA hydratase: MU0083_000952.
  trans-2-Methyl-5-isopropylhexa-2,5-dienoyl-CoA => 3-Hydroxy-2,6-dimethyl-5-methylene-heptanoyl-CoA. trans-2-Methyl-5-isopropylhexa-2,5-dienoyl-CoA + H2O <=> 3-Hydroxy-2,6-dimethyl-5-methylene-heptanoyl-CoA (R06412, EC 4.2.1.17). Catalysed by enoyl-CoA hydratase: MU0083_000952.
